MapMan bin: Cellular respiration > oxidative phosphorylation > NADH dehydrogenase complex > non-core modules > component P1
Species: Cardamine hirsuta
Database: MapMan bin assignment (PLAZA 5.0)
Identifier: 2.4.1.4.8
Parent bin: Cellular respiration > oxidative phosphorylation > NADH dehydrogenase complex > non-core modules

Genes assigned to this bin (1):
- CARHR059890
